A KEGG organism pathway
Organism: Exiguobacterium mexicanum (Prokaryotes > Bacteria > Bacilli > Exiguobacterium)
Genes are placed on KEGG's reference pathway by orthology. The organism may not use every step.
Only part of this genome's gene assignments is listed here.

## Reactions
* L-Glutamate => gamma-L-Glutamyl-L-cysteine. ATP + L-Glutamate + L-Cysteine <=> ADP + Orthophosphate + gamma-L-Glutamyl-L-cysteine (R00894, EC 6.3.2.2). Catalysed by glutamate---cysteine ligase / glutathione synthase: gshAB (ACNOIU_01835).
* gamma-L-Glutamyl-L-cysteine => Glutathione. ATP + gamma-L-Glutamyl-L-cysteine + Glycine <=> ADP + Orthophosphate + Glutathione (R00497, EC 6.3.2.3). Catalysed by glutamate---cysteine ligase / glutathione synthase: gshAB.
* Glutathione => Glutathione disulfide. Hydrogen peroxide + 2 Glutathione <=> Glutathione disulfide + 2 H2O (R00274, EC 1.11.1.9). Catalysed by glutathione peroxidase: ACNOIU_11115.
* NADP+ => NADPH. Isocitrate + NADP+ <=> 2-Oxoglutarate + CO2 + NADPH + H+ (R00267, EC 1.1.1.42). Catalysed by isocitrate dehydrogenase: icd (ACNOIU_05415).
* NADP+ => NADPH. 6-Phospho-D-gluconate + NADP+ <=> D-Ribulose 5-phosphate + CO2 + NADPH + H+ (R01528, EC 1.1.1.44). Catalysed by 6-phosphogluconate dehydrogenase: gnd (ACNOIU_02860), gnd (ACNOIU_02900), gndA (ACNOIU_15855).
* NADP+ => NADPH. beta-D-Glucose 6-phosphate + NADP+ <=> D-Glucono-1,5-lactone 6-phosphate + NADPH + H+ (R02736, EC 1.1.1.363, 1.1.1.49). Catalysed by glucose-6-phosphate 1-dehydrogenase: zwf (ACNOIU_15865).
* Putrescine => Spermidine. S-Adenosylmethioninamine + Putrescine <=> 5'-Methylthioadenosine + Spermidine (R01920, EC 2.5.1.16). Catalysed by spermidine synthase: speE (ACNOIU_02025).
* Cadaverine => Aminopropylcadaverine. S-Adenosylmethioninamine + Cadaverine <=> 5'-Methylthioadenosine + Aminopropylcadaverine (R08359, EC 2.5.1.16). Catalysed by spermidine synthase: speE.

This pathway is Glutathione metabolism - Exiguobacterium mexicanum.
KEGG pathway emex00480
Class: Metabolism > Metabolism of other amino acids
